Propanoate metabolism in unclassified Lachnoclostridium (metagenomic species pangenome msp_0591)
Subsystem of Gut microbiome atlas model msp_0591, a genome-scale metabolic model of unclassified Lachnoclostridium (metagenomic species pangenome msp_0591). It holds 8 reactions.
The model file names no subsystems; reactions are grouped by the subsystem or pathway that their identifiers have in BiGG, VMH, KEGG or MetaCyc, so a group may be only a fragment of its pathway.

reaction | equation | compartment | EC | gene rule | PMID
rxn00741: 2-Hydroxybutyrate:NAD+ oxidoreductase | NADH + H+ + 2-Oxobutyrate -> NAD + 2-Hydroxybutyrate | cytosol | 1.1.1.27 | - | -
rxn00748: Glycerone-phosphate phospho-lyase | Glycerone-phosphate -> Phosphate + H+ + 2-Oxopropanal | cytosol | 4.2.3.3 | - | -
rxn01615: Propane-1,2-diol:NAD+ oxidoreductase | NADH + H+ + L-Lactaldehyde -> NAD + 1,2-Propanediol | cytosol | 1.1.1.77 | - | -
rxn01710: Propane-1,3-diol:NAD+ 1-oxidoreductase | NADH + H+ + Propanal -> NAD + Optal | cytosol | 1.1.1.202 | - | -
rxn00670: acetyl-CoA:phosphate acetyltransferase | Phosphate + H+ + Propionyl-CoA <-> CoA + Propionyl phosphate | cytosol | 2.3.1.8 | - | -
rxn00985: ATP:acetate phosphotransferase | ADP + Propionyl phosphate -> ATP + H+ + Propionate | cytosol | 2.7.2.1, 2.7.2.15 | - | -
rxn01056: Acetyl-CoA:propanoate CoA-transferase | Propionate + Lactoyl-CoA <-> Propionyl-CoA + L-Lactate | cytosol | 2.8.3.1 | - | -
rxn06691: Propanoyl-CoA:(acceptor) 2,3-oxidoreductase | Propionyl-CoA + Electron-transferring flavoprotein <-> Acrylyl-CoA + Reduced electron-transferring flavoprotein | cytosol | 1.3.99.3 | - | -